fatty acid biosynthesis initiation I

Organism: Daucus carota subsp. Sativus
Source: CarrotCyc enzyme list, placed on PMN pathways by enzyme name (computationally predicted pathway/genome database)

Identifier: PWY-4381
Synonyms: de novo fatty acid biosynthesis, initial reactions; fatty acid biosynthesis initiation (bacteria and plants)
Pathway class: Fatty Acid Biosynthesis Initiation
Part of: superpathway of fatty acid biosynthesis II (plant)
Linked pathways: an acetoacetyl-[acp] -> palmitate biosynthesis II (bacteria and plants) -> fatty acid elongation -- saturated; acetyl-CoA -> pyruvate decarboxylation to acetyl CoA
Evidence in the reference record: experimental

Summary (from the reference record of this pathway):
Plant fatty acids are synthesized mainly in leaf mesophyll cells, seeds, and oil-accumulating fruits. The process occurs mainly in plastids, although mitochondria are also capable of synthesizing fatty acids [PMID 14660674]. The initial condensation of an acetyl group and a malonyl group to give rise to acetoacetyl-ACP is carried out by the condensing enzyme β-ketoacyl-[acp] synthase III. This plant enzyme specifically uses a malonyl-[acp] and acetyl-CoA. There is no evidence for the existence of a other enzymes capable of using acetyl-ACP, as seen in bacteria (see superpathway of fatty acid biosynthesis initiation) [PMID 12624762]. acetyl-CoA carboxylase complex is the controlling point for the flux of carbon into lipids. It is a biotin-containing multi-enzyme complex with two activities, biotin carboxylase and carboxyl transferase, catalyzing two half reactions condensing HCO3- with acetyl-CoA to yield malonyl-CoA: 1) a [biotin carboxyl-carrier-protein dimer]-N6-biotinyl-L-lysine + hydrogen carbonate + ATP => phosphate + a [carboxyl-carrier protein dimer]-N6-carboxybiotinyl-L-lysine + ADP + H+ (biotin carboxylase) 2) acetyl-CoA + a [carboxyl-carrier protein dimer]-N6-carboxybiotinyl-L-lysine => malonyl-CoA + a [biotin carboxyl-carrier-protein dimer]-N6-biotinyl-L-lysine (carboxyl transferase) Plants generally have two isoforms of acetyl-CoA carboxylase, the heteromeric form and the homomeric form. The heteromeric form (seen here) is plastid-localized and is involved in fatty acid biosynthesis. The homomeric form is cytosolic and is involved in very-long-chain fatty acid biosynthesis and synthesis of flavonoids.

Reactions in order:
1. acetyl-CoA + a [carboxyl-carrier protein dimer]-N6-carboxybiotinyl-L-lysine => malonyl-CoA + a [biotin carboxyl-carrier-protein dimer]-N6-biotinyl-L-lysine (EC 2.1.3.15; RXN0-5055)
   no enzyme is linked to this step in the database
2. malonyl-CoA + a soluble [acyl-carrier protein] => coenzyme A + a malonyl-[acp] (EC 2.3.1.39; MALONYL-COA-ACP-TRANSACYL-RXN)
   enzyme: [acyl-carrier-protein] S-malonyltransferase, encoded by DCAR_018228
3. acetyl-CoA + a malonyl-[acp] + H+ => an acetoacetyl-[acp] + coenzyme A + CO2 (EC 2.3.1.180; 2.3.1.180-RXN)
   enzyme: beta-ketoacyl-ACP synthase, encoded by DCAR_008467, DCAR_018049, DCAR_027796

Genes (4): DCAR_018228, DCAR_008467, DCAR_018049, DCAR_027796
